# Nicotinate and nicotinamide metabolism - Metamycoplasma alkalescens
KEGG pathway mala00760
Organism: Metamycoplasma alkalescens (Prokaryotes > Bacteria > Mycoplasmatota > Metamycoplasma)
Genes are placed on KEGG's reference pathway by orthology. The organism may not use every step.
Class: Metabolism > Metabolism of cofactors and vitamins

Reactions
- Nicotinate D-ribonucleotide <=> Deamino-NAD+. ATP + Nicotinate D-ribonucleotide <=> Diphosphate + Deamino-NAD+ (R03005, EC 2.7.7.18). Catalysed by nicotinate-nucleotide adenylyltransferase: coaD (NCTC10135_01178).
- Nicotinate D-ribonucleotide <=> Nicotinate. Nicotinate D-ribonucleotide + Diphosphate + ADP + Orthophosphate <=> Nicotinate + 5-Phospho-alpha-D-ribose 1-diphosphate + ATP + H2O + H+ (R01724, EC 6.3.4.21). Catalysed by nicotinate phosphoribosyltransferase: pncB (NCTC10135_01312).
- Nicotinate D-ribonucleoside <=> Nicotinate. Nicotinate D-ribonucleoside + Orthophosphate <=> Nicotinate + alpha-D-Ribose 1-phosphate + H+ (R02295, EC 2.4.2.1). Catalysed by purine-nucleoside phosphorylase: deoD (NCTC10135_01209).
- Nicotinamide D-ribonucleotide <=> NAD+. ATP + Nicotinamide D-ribonucleotide <=> Diphosphate + NAD+ (R00137, EC 2.7.7.18). Catalysed by nicotinate-nucleotide adenylyltransferase: coaD.
- Nicotinamide-beta-riboside <=> Nicotinamide. Nicotinamide-beta-riboside + Orthophosphate <=> Nicotinamide + alpha-D-Ribose 1-phosphate (R02294, EC 2.4.2.1). Catalysed by purine-nucleoside phosphorylase: deoD.
